MapMan bin: Solute transport > carrier-mediated transport > fatty acid transporter (FAX)
Species: Acer truncatum
Database: MapMan bin assignment (PLAZA 5.0)
Identifier: 24.2.21
Parent bin: Solute transport > carrier-mediated transport

Genes assigned to this bin (2):
- Atru.chr2.3374
- Atru.chr7.1809
